Metabolic network rhea_STAAN of Staphylococcus aureus (strain N315): one group of reactions.

- arsenate reductase (thioredoxin): [thioredoxin]-dithiol + arsenate <=> [thioredoxin]-disulfide + arsenite + H2O [generic compartment 1]. Genes: SAP018

Group: Oxidoreductases: acting on phosphorus or arsenic in donors (EC 1.20)
